Lipoprotein biosynthesis (signal peptide cleavage) in Nocardioides humilatus

Class: Protein modification. Proteins placed by automatic annotation (unreviewed entries).

Other members. Genes: lspA (F0U44_14800, A0A5B1LDU9)
